Glycerol degradation via glycerol kinase pathway in Neopipo cinnamomea

Class: Polyol metabolism. Proteins placed by automatic annotation (unreviewed entries).

Other members. Genes: Gk_0 (NEOCIN_R14531, A0A7K4R171), Gk_1 (NEOCIN_R11185, A0A7K4R415)
